A KEGG organism pathway
Organism: Apis mellifera (honey bee) (Eukaryotes > Animals > Insects > Hymenoptera)
Derived from the reference map by orthology, which does not show that the pathway is active here.

## Reaction sequence 1
Step 1: (6Z,9Z,12Z,15Z,18Z,21Z)-Tetracosahexaenoyl-CoA => (2E,6Z,9Z,12Z,15Z,18Z,21Z)-Tetracosaheptaenoyl-CoA. (6Z,9Z,12Z,15Z,18Z,21Z)-Tetracosahexaenoyl-CoA + Oxygen <=> (2E,6Z,9Z,12Z,15Z,18Z,21Z)-Tetracosaheptaenoyl-CoA + Hydrogen peroxide (R07934, EC 1.3.3.6). Catalysed by acyl-CoA oxidase: 412020, 552757.
Step 2: (2E,6Z,9Z,12Z,15Z,18Z,21Z)-Tetracosaheptaenoyl-CoA => (3R,6Z,9Z,12Z,15Z,18Z,21Z)-3-Hydroxytetracosahexaenoyl-CoA. (3R,6Z,9Z,12Z,15Z,18Z,21Z)-3-Hydroxytetracosahexaenoyl-CoA <=> (2E,6Z,9Z,12Z,15Z,18Z,21Z)-Tetracosaheptaenoyl-CoA + H2O (R07935, EC 4.2.1.119). Catalysed by (3R)-3-hydroxyacyl-CoA dehydrogenase / 3a,7a,12a-trihydroxy-5b-cholest-24-enoyl-CoA hydratase / enoyl-CoA hydratase 2: Mfe2 (409986).
Step 3: (3R,6Z,9Z,12Z,15Z,18Z,21Z)-3-Hydroxytetracosahexaenoyl-CoA => (6Z,9Z,12Z,15Z,18Z,21Z)-3-Oxotetracosahexaenoyl-CoA. (3R,6Z,9Z,12Z,15Z,18Z,21Z)-3-Hydroxytetracosahexaenoyl-CoA + NAD+ <=> (6Z,9Z,12Z,15Z,18Z,21Z)-3-Oxotetracosahexaenoyl-CoA + NADH + H+ (R07936, EC 1.1.1.-). Catalysed by (3R)-3-hydroxyacyl-CoA dehydrogenase / 3a,7a,12a-trihydroxy-5b-cholest-24-enoyl-CoA hydratase / enoyl-CoA hydratase 2: Mfe2.
Step 4: (6Z,9Z,12Z,15Z,18Z,21Z)-3-Oxotetracosahexaenoyl-CoA => (4Z,7Z,10Z,13Z,16Z,19Z)-Docosahexaenoyl-CoA. (4Z,7Z,10Z,13Z,16Z,19Z)-Docosahexaenoyl-CoA + Acetyl-CoA <=> CoA + (6Z,9Z,12Z,15Z,18Z,21Z)-3-Oxotetracosahexaenoyl-CoA (R07937, EC 2.3.1.176). Catalysed by sterol carrier protein 2: ScpX (408904).
Step 5: New starting compound: (6Z,9Z,12Z,15Z,18Z)-Tetracosapentaenoyl-CoA => (2E,6Z,9Z,12Z,15Z,18Z)-Tetracosahexaenoyl-CoA. (6Z,9Z,12Z,15Z,18Z)-Tetracosapentaenoyl-CoA + Oxygen <=> (2E,6Z,9Z,12Z,15Z,18Z)-Tetracosahexaenoyl-CoA + Hydrogen peroxide (R07950, EC 1.3.3.6). Catalysed by acyl-CoA oxidase: 412020, 552757.
Step 6: (2E,6Z,9Z,12Z,15Z,18Z)-Tetracosahexaenoyl-CoA => (3R,6Z,9Z,12Z,15Z,18Z)-3-Hydroxytetracosapentaenoyl-CoA. (3R,6Z,9Z,12Z,15Z,18Z)-3-Hydroxytetracosapentaenoyl-CoA <=> (2E,6Z,9Z,12Z,15Z,18Z)-Tetracosahexaenoyl-CoA + H2O (R07951, EC 4.2.1.119). Catalysed by (3R)-3-hydroxyacyl-CoA dehydrogenase / 3a,7a,12a-trihydroxy-5b-cholest-24-enoyl-CoA hydratase / enoyl-CoA hydratase 2: Mfe2.
Step 7: (3R,6Z,9Z,12Z,15Z,18Z)-3-Hydroxytetracosapentaenoyl-CoA => (6Z,9Z,12Z,15Z,18Z)-3-Oxotetracosapentaenoyl-CoA. (3R,6Z,9Z,12Z,15Z,18Z)-3-Hydroxytetracosapentaenoyl-CoA + NAD+ <=> (6Z,9Z,12Z,15Z,18Z)-3-Oxotetracosapentaenoyl-CoA + NADH + H+ (R07952, EC 1.1.1.-). Catalysed by (3R)-3-hydroxyacyl-CoA dehydrogenase / 3a,7a,12a-trihydroxy-5b-cholest-24-enoyl-CoA hydratase / enoyl-CoA hydratase 2: Mfe2.
Step 8: (6Z,9Z,12Z,15Z,18Z)-3-Oxotetracosapentaenoyl-CoA => (4Z,7Z,10Z,13Z,16Z)-Docosapentaenoyl-CoA. (4Z,7Z,10Z,13Z,16Z)-Docosapentaenoyl-CoA + Acetyl-CoA <=> CoA + (6Z,9Z,12Z,15Z,18Z)-3-Oxotetracosapentaenoyl-CoA (R07953, EC 2.3.1.176). Catalysed by sterol carrier protein 2: ScpX.

## Further reactions
- Palmitoyl-CoA => 3-Oxostearoyl-CoA + CO2 + CoA. Malonyl-CoA + Palmitoyl-CoA <=> 3-Oxostearoyl-CoA + CoA + CO2 (R07758, EC 2.3.1.199). Catalysed by elongation of very long chain fatty acids protein 6: 725842, 113219003, 113219005, 725031.
- 3-Oxostearoyl-CoA + NADPH + H+ => NADP+ + 3-Hydroxyoctadecanoyl-CoA. 3-Oxostearoyl-CoA + NADPH + H+ <=> 3-Hydroxyoctadecanoyl-CoA + NADP+ (R07759, EC 1.1.1.330). Catalysed by 17beta-estradiol 17-dehydrogenase / very-long-chain 3-oxoacyl-CoA reductase: 725258, 410227.
- 3-Hydroxyoctadecanoyl-CoA => (2E)-Octadecenoyl-CoA. 3-Hydroxyoctadecanoyl-CoA <=> (2E)-Octadecenoyl-CoA + H2O (R07760, EC 4.2.1.134). Catalysed by very-long-chain (3R)-3-hydroxyacyl-CoA dehydratase: Hacd1 (100577192), Hacd2 (413078).
- NADPH + H+ + (2E)-Octadecenoyl-CoA => Stearoyl-CoA. (2E)-Octadecenoyl-CoA + NADPH + H+ <=> Stearoyl-CoA + NADP+ (R07761, EC 1.3.1.93). Catalysed by very-long-chain enoyl-CoA reductase: 725146.
- Stearoyl-CoA => Oleoyl-CoA. Stearoyl-CoA + 2 Ferrocytochrome b5 + Oxygen + 2 H+ <=> Oleoyl-CoA + 2 Ferricytochrome b5 + 2 H2O (R02222, EC 1.14.19.1). Catalysed by stearoyl-CoA desaturase (Delta-9 desaturase): 551527, 107965749, 412166, 727166, 100576797, 552417, 102654211, 727333, 724226, 113218558.
- Palmitoyl-CoA => Palmitoleoyl-CoA. Palmitoyl-CoA + 2 Ferrocytochrome b5 + Oxygen + 2 H+ <=> Palmitoleoyl-CoA + 2 Ferricytochrome b5 + 2 H2O (R12173, EC 1.14.19.1). Catalysed by stearoyl-CoA desaturase (Delta-9 desaturase): 551527, 107965749, 412166, 727166, 100576797, 552417, 102654211, 727333, 724226, 113218558.

## Other genes on the map
- 100578829: elongation of very long chain fatty acids protein 1 [K10247, K10250; EC 2.3.1.199, 2.3.1.199]
- 411692: elongation of very long chain fatty acids protein 4 [K10249; EC 2.3.1.199]
- bond (552205): elongation of very long chain fatty acids protein AAEL008004 [K10249; EC 2.3.1.199]
- 724552: elongation of very long chain fatty acids protein AAEL008004 [K10250; EC 2.3.1.199]
- 724867: elongation of very long chain fatty acids protein AAEL008004 [K10250; EC 2.3.1.199]
- 409638: elongation of very long chain fatty acids protein AAEL008004 isoform X1 [K10250; EC 2.3.1.199]
- sit (551938): elongation of very long chain fatty acids protein AAEL008004 isoform X1 [K10250; EC 2.3.1.199]
- 413789: elongation of very long chain fatty acids protein AAEL008004 [K10250; EC 2.3.1.199]
- 550828: elongation of very long chain fatty acids protein AAEL008004 [K10250; EC 2.3.1.199]

This pathway is Biosynthesis of unsaturated fatty acids - Apis mellifera (honey bee).
KEGG pathway ame01040
Class: Metabolism > Lipid metabolism

## Modules complete in this genome
- Fatty acid elongation in endoplasmic reticulum (M00415)
- beta-Oxidation, peroxisome, VLCFA (M00861)
